Organism: Arenimonas oryziterrae DSM 21050 = YC6267. Proteins placed by automatic annotation (unreviewed entries).

Sub-pathway: L-leucine from 3-methyl-2-oxobutanoate
Step 1 of 4: 2-isopropylmalate synthase (EC 2.3.3.13). Genes: leuA (N789_00810, A0A091BJR8)
  3-methyl-2-oxobutanoate + acetyl-CoA + H2O = (2S)-2-isopropylmalate + CoA + H(+) [RHEA:21524]
Step 2 of 4: 3-isopropylmalate dehydratase (EC 4.2.1.33). Genes: leuD (N789_00825, A0A091AWB1), leuC (N789_00820, A0A091AZ56)
  (2R,3S)-3-isopropylmalate = (2S)-2-isopropylmalate [RHEA:32287]
Step 3 of 4: 3-isopropylmalate dehydrogenase (EC 1.1.1.85). Genes: leuB (N789_00830, A0A091B138)
  (2R,3S)-3-isopropylmalate + NAD(+) = 4-methyl-2-oxopentanoate + CO2 + NADH [RHEA:32271]
Step 4 of 4: branched-chain-amino-acid transaminase (EC 2.6.1.42). Genes: ilvE (N789_09760, A0A091AVU7)
  L-leucine + 2-oxoglutarate = 4-methyl-2-oxopentanoate + L-glutamate [RHEA:18321]
  L-isoleucine + 2-oxoglutarate = (S)-3-methyl-2-oxopentanoate + L-glutamate [RHEA:24801]
  L-valine + 2-oxoglutarate = 3-methyl-2-oxobutanoate + L-glutamate [RHEA:24813]
Step 4 of 4: branched-chain-amino-acid transaminase (EC 2.6.1.42). Genes: ilvE (N789_00815, A0A091AYR8)
  L-leucine + 2-oxoglutarate = 4-methyl-2-oxopentanoate + L-glutamate [RHEA:18321]
  L-valine + 2-oxoglutarate = 3-methyl-2-oxobutanoate + L-glutamate [RHEA:24813]
  L-isoleucine + 2-oxoglutarate = (S)-3-methyl-2-oxopentanoate + L-glutamate [RHEA:24801]

Pathway: L-leucine biosynthesis (amino-acid biosynthesis) in Arenimonas oryziterrae DSM 21050 = YC6267.
